Coenzyme A biosynthesis in Thiocapsa marina 5811

Class: Cofactor biosynthesis. Proteins placed by automatic annotation (unreviewed entries).

Sub-pathway: CoA from (R)-pantothenate
Step 1 of 5: pantothenate kinase (EC 2.7.1.33). Genes: coaX (ThimaDRAFT_1062, F9U8K4)
  (R)-pantothenate + ATP = (R)-4'-phosphopantothenate + ADP + H(+) [RHEA:16373]
Step 3 of 5: phosphopantothenoylcysteine decarboxylase (EC 4.1.1.36); phosphopantothenate--cysteine ligase (CTP) (EC 6.3.2.5). Genes: coaBC (ThimaDRAFT_2712, F9UCR0)
  N-[(R)-4-phosphopantothenoyl]-L-cysteine + H(+) = (R)-4'-phosphopantetheine + CO2 [RHEA:16793]
  (R)-4'-phosphopantothenate + L-cysteine + CTP = N-[(R)-4-phosphopantothenoyl]-L-cysteine + CMP + diphosphate + H(+) [RHEA:19397]
Step 4 of 5: pantetheine-phosphate adenylyltransferase (EC 2.7.7.3). Genes: coaD (ThimaDRAFT_2653, F9UCK1)
  (R)-4'-phosphopantetheine + ATP + H(+) = 3'-dephospho-CoA + diphosphate [RHEA:19801]
Step 5 of 5: dephospho-CoA kinase (EC 2.7.1.24). Genes: coaE (ThimaDRAFT_4373, F9UHH0)
  3'-dephospho-CoA + ATP = ADP + CoA + H(+) [RHEA:18245]
